Organism: Paraoerskovia marina. Proteins placed by automatic annotation (unreviewed entries).

Sub-pathway: 5-phospho-alpha-D-ribose 1-diphosphate from D-ribose 5-phosphate (route I)
Step 1 of 1: ribose-phosphate diphosphokinase (EC 2.7.6.1). Genes: prs (SAMN04489860_1084, A0A1H1QGZ2)
  D-ribose 5-phosphate + ATP = 5-phospho-alpha-D-ribose 1-diphosphate + AMP + H(+) [RHEA:15609]

Pathway: 5-phospho-alpha-D-ribose 1-diphosphate biosynthesis (metabolic intermediate biosynthesis) in Paraoerskovia marina.
